Pathway: DNA replication - Propioniciclava coleopterorum
KEGG pathway prv03030
Organism: Propioniciclava coleopterorum (Prokaryotes > Bacteria > Actinomycetota > Propioniciclava)
Genes are placed on KEGG's reference pathway by orthology. The organism may not use every step.
Only part of this genome's gene assignments is listed here.
Class: Genetic Information Processing > Replication and repair

Genes
* ligA (G7070_16845): NAD-dependent DNA ligase LigA [K01972; EC 6.5.1.2]
* dnaB (G7070_10015): replicative DNA helicase [K02314; EC 5.6.2.3]
* polA (G7070_12765): DNA polymerase I [K02335; EC 2.7.7.7]
* dnaN (G7070_07540): DNA polymerase III subunit beta [K02338; EC 2.7.7.7]
* holA (G7070_00630): DNA polymerase III subunit delta [K02340; EC 2.7.7.7]
* G7070_05320: DNA polymerase III subunit delta' [K02341; EC 2.7.7.7]
* G7070_12440: DEDD exonuclease domain-containing protein [K02342; EC 2.7.7.7]
* G7070_17135: DNA polymerase III subunit epsilon [K02342; EC 2.7.7.7]
* G7070_01460: single-stranded DNA-binding protein [K03111]
* G7070_01580: single-stranded DNA-binding protein [K03111]
* G7070_09180: single-stranded DNA-binding protein [K03111]
* G7070_17455: single-stranded DNA-binding protein [K03111]
